Hormone ligand-binding receptors

Organism: Canis familiaris
Source: Reactome R-CFA-375281

Inferred computationally, by protein orthology, from the curated human pathway; names of forms and residue numbers follow that pathway's proteins.

References, PMID: 11750726, 11861490, 11943741, 11917095

Parent pathway: Class A/1 (Rhodopsin-like receptors)

Steps (the source gives no order):

Step 1: Follicle-stimulating hormone receptor can bind FSH
Follitropin [extracellular region] + FSHR [plasma membrane] -> FSHR:Follitropin [plasma membrane]
Where:
  Follitropin = complex of FSHB, CGA {glycosylated residue at 76, glycosylated residue at 102}
  FSHR:Follitropin = complex of Follitropin, FSHR
References, PMID: 1709010, 12039074

Step 2: GNRHR binds GNRH1,2
GNRH1(24-33) [extracellular region] + GNRHR [plasma membrane] -> GNRHR:GNRH1,2 [plasma membrane]
Where:
  GNRHR:GNRH1,2 = complex of GNRH1(24-33), GNRHR
References, PMID: 6090951, 1333190, 9419371
Leads on, in another pathway, to: Liganded Gq-activating GPCRs bind inactive heterotrimeric Gq (in G alpha (q) signalling events)

Step 3: GNRHR binds GNRHR peptide antagonists
GNRHR peptide antagonists [extracellular region] + GNRHR [plasma membrane] -> GNRHR:GNRHR peptide antagonists [plasma membrane]
Where:
  GNRHR peptide antagonists = any of SB-075 (1190), FE200486 (5585), R 3827 (1188), ganirelix (3877)
  GNRHR:GNRHR peptide antagonists = complex of GNRHR peptide antagonists, GNRHR
References, PMID: 7649152, 25811175, 16985933, 21188095, 9300077, 11679902, 27126581

Step 4: TSHR binds TSH/Thyrostimulin
Thyrotropin, Thyrostimulin [extracellular region] + TSHR [plasma membrane] -> TSHR:Thyrotropin [plasma membrane]
Catalyst: TSHR [plasma membrane], thyroid-stimulating hormone receptor activity
Where:
  Thyrotropin, Thyrostimulin = any of Thyrotropin, Thyrostimulin
  Thyrotropin = complex of TSHB, CGA {glycosylated residue at 76, glycosylated residue at 102}
  Thyrostimulin = complex of GPHA2, GPHB5
  TSHR:Thyrotropin = complex of Thyrotropin, Thyrostimulin, TSHR
References, PMID: 36187113, 23154162, 32845332, 26260781, 2558651, 27273257, 26799472, 32111150, 38194289, 25303483, 8188646, 12045258

Step 5: GNRHR binds chemical antagonists
GNRHR chemical antagonists [extracellular region] + GNRHR [plasma membrane] -> GNRHR:GNRHR chemical antagonists [plasma membrane]
Where:
  GNRHR chemical antagonists = any of elagolix, relugolix, linzagolix
  elagolix = elagolix [Guide to Pharmacology:8362]
  relugolix = relugolix [Guide to Pharmacology:5586]
  linzagolix = Linzagolix [PubChem Compound:16656889]
  GNRHR:GNRHR chemical antagonists = complex of GNRHR chemical antagonists, GNRHR
References, PMID: 32469183, 31434540, 29889764, 31461087, 19006286, 21657270, 32505383, 30194661, 32507315

Step 6: GNRHR binds GNRHR peptide agonists
GNRHR peptide agonists [extracellular region] + GNRHR [plasma membrane] -> GNRHR:GNRHR peptide agonists [plasma membrane]
Where:
  GNRHR peptide agonists = any of CL 118532 (1177), HOE 766 (3860), TAP-144 (1175), goserelin (3879), histrelin (3884), nafarelin (3902)
  GNRHR:GNRHR peptide agonists = complex of GNRHR peptide agonists, GNRHR
References, PMID: 31309882, 33745030, 11726197, 26398856, 26774084, 17095587, 29946962, 23290320, 33301485

Members (19): 1175, 1177, 1188, 1190, 3860, 3877, 3879, 3884, 3902, 5585, CGA, FSHB, FSHR, GNRH1, GNRHR, GPHA2, GPHB5, TSHB, TSHR